EMBL GEMs Acidiphilium angustum ATCC 35903: Glycerolipid metabolism
Organism: Acidiphilium angustum ATCC 35903
3 reactions and 5 genes.
The model file names no subsystems; reactions are grouped by the subsystem or pathway that their identifiers have in BiGG, VMH, KEGG or MetaCyc, so a group may be only a fragment of its pathway.

1. Alcohol dehydrogenase  glycerol  NADP (ALCD19y), EC 1.1.1.72
   D-Glyceraldehyde + H+ + NADPH => Glycerol + NADP+  (cytosol)
   Genes: WP_029310435.1 or WP_029312571.1

2. Dihydroxyacetone kinase (DHAK), EC 2.7.1.29
   ATP + Dihydroxyacetone => ADP + Dihydroxyacetone phosphate + H+  (cytosol)
   Genes: WP_051657144.1

3. D-Glyceraldehyde dehydrogenase (GLYALDDr), EC 1.2.1.3
   D-Glyceraldehyde + H2O + NAD+ => (R)-Glycerate + 2 H+ + NADH  (cytosol)
   Genes: WP_029311773.1 or WP_029313539.1